Purine metabolism - Qipengyuania flava
KEGG pathway efv00230
Organism: Qipengyuania flava (Prokaryotes > Bacteria > Alphaproteobacteria > Qipengyuania)
The steps and any description are KEGG's general ones. This genome's genes are matched to them by orthology.
Class: Metabolism > Nucleotide metabolism

De novo purine biosynthesis, PRPP + glutamine => IMP (module M00048, complete in this genome):
(1) 5-Phospho-alpha-D-ribose 1-diphosphate + L-Glutamine => 5-Phosphoribosylamine. 5-Phosphoribosylamine + Diphosphate + L-Glutamate <=> L-Glutamine + 5-Phospho-alpha-D-ribose 1-diphosphate + H2O (R01072, EC 2.4.2.14). Catalysed by amidophosphoribosyltransferase: CHH26_07505.
(2) 5-Phosphoribosylamine => 5'-Phosphoribosylglycinamide. ATP + 5-Phosphoribosylamine + Glycine <=> ADP + Orthophosphate + 5'-Phosphoribosylglycinamide (R04144, EC 6.3.4.13). Catalysed by phosphoribosylamine---glycine ligase: CHH26_00815.
(3) 5'-Phosphoribosylglycinamide => 5'-Phosphoribosyl-N-formylglycinamide. 10-Formyltetrahydrofolate + 5'-Phosphoribosylglycinamide <=> Tetrahydrofolate + 5'-Phosphoribosyl-N-formylglycinamide (R04325, EC 2.1.2.2). Catalysed by phosphoribosylglycinamide formyltransferase 1: purN (CHH26_05460). Alternatively: Formate + ATP + 5'-Phosphoribosylglycinamide <=> ADP + Orthophosphate + 5'-Phosphoribosyl-N-formylglycinamide (R06974, EC 6.3.1.21). Catalysed by phosphoribosylglycinamide formyltransferase 2: CHH26_02480.
(4) 5'-Phosphoribosyl-N-formylglycinamide => 2-(Formamido)-N1-(5'-phosphoribosyl)acetamidine. ATP + 5'-Phosphoribosyl-N-formylglycinamide + L-Glutamine + H2O <=> ADP + Orthophosphate + 2-(Formamido)-N1-(5'-phosphoribosyl)acetamidine + L-Glutamate (R04463, EC 6.3.5.3). Catalysed by phosphoribosylformylglycinamidine synthase subunit PurS: CHH26_11645; phosphoribosylformylglycinamidine synthase subunit PurQ / glutaminase: CHH26_11650; phosphoribosylformylglycinamidine synthase subunit PurL: CHH26_08865.
(5) 2-(Formamido)-N1-(5'-phosphoribosyl)acetamidine => Aminoimidazole ribotide. ATP + 2-(Formamido)-N1-(5'-phosphoribosyl)acetamidine <=> ADP + Orthophosphate + Aminoimidazole ribotide (R04208, EC 6.3.3.1). Catalysed by phosphoribosylformylglycinamidine cyclo-ligase: CHH26_05465.
(6) Aminoimidazole ribotide => 5-Carboxyamino-1-(5-phospho-D-ribosyl)imidazole. ATP + Aminoimidazole ribotide + HCO3- <=> ADP + Orthophosphate + 5-Carboxyamino-1-(5-phospho-D-ribosyl)imidazole (R07404, EC 6.3.4.18). Catalysed by 5-(carboxyamino)imidazole ribonucleotide synthase: CHH26_01485.
(7) 5-Carboxyamino-1-(5-phospho-D-ribosyl)imidazole <=> 1-(5-Phospho-D-ribosyl)-5-amino-4-imidazolecarboxylate (R07405, EC 5.4.99.18). Catalysed by 5-(carboxyamino)imidazole ribonucleotide mutase: purE (CHH26_01490).
(8) 1-(5-Phospho-D-ribosyl)-5-amino-4-imidazolecarboxylate <=> 1-(5'-Phosphoribosyl)-5-amino-4-(N-succinocarboxamide)-imidazole. ATP + 1-(5-Phospho-D-ribosyl)-5-amino-4-imidazolecarboxylate + L-Aspartate <=> ADP + Orthophosphate + 1-(5'-Phosphoribosyl)-5-amino-4-(N-succinocarboxamide)-imidazole (R04591, EC 6.3.2.6). Catalysed by phosphoribosylaminoimidazole-succinocarboxamide synthase: CHH26_11635.
(9) 1-(5'-Phosphoribosyl)-5-amino-4-(N-succinocarboxamide)-imidazole <=> 1-(5'-Phosphoribosyl)-5-amino-4-imidazolecarboxamide. 1-(5'-Phosphoribosyl)-5-amino-4-(N-succinocarboxamide)-imidazole <=> Fumarate + 1-(5'-Phosphoribosyl)-5-amino-4-imidazolecarboxamide (R04559, EC 4.3.2.2). Catalysed by adenylosuccinate lyase: CHH26_06960.
(10) 1-(5'-Phosphoribosyl)-5-amino-4-imidazolecarboxamide => 1-(5'-Phosphoribosyl)-5-formamido-4-imidazolecarboxamide. 10-Formyltetrahydrofolate + 1-(5'-Phosphoribosyl)-5-amino-4-imidazolecarboxamide <=> Tetrahydrofolate + 1-(5'-Phosphoribosyl)-5-formamido-4-imidazolecarboxamide (R04560, EC 2.1.2.3). Catalysed by phosphoribosylaminoimidazolecarboxamide formyltransferase / IMP cyclohydrolase: CHH26_00625.
(11) 1-(5'-Phosphoribosyl)-5-formamido-4-imidazolecarboxamide <=> IMP. IMP + H2O <=> 1-(5'-Phosphoribosyl)-5-formamido-4-imidazolecarboxamide (R01127, EC 3.5.4.10). Catalysed by phosphoribosylaminoimidazolecarboxamide formyltransferase / IMP cyclohydrolase: CHH26_00625.

Adenine ribonucleotide degradation, AMP => Urate (module M00958, complete in this genome):
(1) AMP => IMP. Reaction R00181. No gene is listed for this step.
(2) IMP => Inosine. IMP + H2O <=> Inosine + Orthophosphate (R01126, EC 3.1.3.5). Catalysed by 5'/3'-nucleotidase: CHH26_13180.
(3) From the substrate of step 1: AMP => Adenosine. AMP + H2O <=> Adenosine + Orthophosphate (R00183, EC 3.1.3.5). Catalysed by 5'/3'-nucleotidase: CHH26_13180.
(4) Adenosine => Inosine. Adenosine + H2O <=> Inosine + Ammonia (R01560, EC 3.5.4.4). Catalysed by purine-nucleoside/S-methyl-5'-thioadenosine phosphorylase / adenosine deaminase: CHH26_01550.
(5) Inosine <=> Hypoxanthine. Inosine + Orthophosphate <=> Hypoxanthine + alpha-D-Ribose 1-phosphate (R01863, EC 2.4.2.1). Catalysed by purine-nucleoside/S-methyl-5'-thioadenosine phosphorylase / adenosine deaminase: CHH26_01550.
(6) Hypoxanthine => Xanthine. Hypoxanthine + NAD+ + H2O <=> Xanthine + NADH + H+ (R01768, EC 1.17.1.4). Catalysed by xanthine dehydrogenase YagR molybdenum-binding subunit: CHH26_13880; xanthine dehydrogenase YagS FAD-binding subunit: CHH26_13885; xanthine dehydrogenase YagT iron-sulfur-binding subunit: CHH26_13890.
(7) Xanthine => Urate. Xanthine + NAD+ + H2O <=> Urate + NADH + H+ (R02103, EC 1.17.1.4). Catalysed by xanthine dehydrogenase YagR molybdenum-binding subunit: CHH26_13880; xanthine dehydrogenase YagS FAD-binding subunit: CHH26_13885; xanthine dehydrogenase YagT iron-sulfur-binding subunit: CHH26_13890.

Guanine ribonucleotide biosynthesis, IMP => GDP,GTP (module M00050, complete in this genome):
(1) IMP => Xanthosine 5'-phosphate. IMP + NAD+ + H2O <=> Xanthosine 5'-phosphate + NADH + H+ (R01130, EC 1.1.1.205). Catalysed by IMP dehydrogenase: CHH26_07425.
(2) Xanthosine 5'-phosphate => GMP. ATP + Xanthosine 5'-phosphate + Ammonia <=> AMP + Diphosphate + GMP (R01230, EC 6.3.5.2). Catalysed by GMP synthase (glutamine-hydrolysing): CHH26_15530. Alternatively: ATP + Xanthosine 5'-phosphate + L-Glutamine + H2O <=> AMP + Diphosphate + GMP + L-Glutamate (R01231, EC 6.3.5.2). Catalysed by GMP synthase (glutamine-hydrolysing): CHH26_15530.
(3) GMP <=> GDP. ATP + GMP <=> ADP + GDP (R00332, EC 2.7.4.8). Catalysed by guanylate kinase: CHH26_03085.
(4) GDP <=> GTP. ATP + GDP <=> ADP + GTP (R00330, EC 2.7.4.6). Catalysed by nucleoside-diphosphate kinase: CHH26_05445.

Adenine ribonucleotide biosynthesis, IMP => ADP,ATP (module M00049, complete in this genome):
(1) IMP => N6-(1,2-Dicarboxyethyl)-AMP. GTP + IMP + L-Aspartate <=> GDP + Orthophosphate + N6-(1,2-Dicarboxyethyl)-AMP (R01135, EC 6.3.4.4). Catalysed by adenylosuccinate synthase: CHH26_12110.
(2) N6-(1,2-Dicarboxyethyl)-AMP => AMP. N6-(1,2-Dicarboxyethyl)-AMP <=> Fumarate + AMP (R01083, EC 4.3.2.2). Catalysed by adenylosuccinate lyase: CHH26_06960.
(3) AMP <=> ADP. ATP + AMP <=> 2 ADP (R00127, EC 2.7.4.3). Catalysed by adenylate kinase: CHH26_06380.
(4) ADP <=> ATP. ATP + NDP <=> ADP + Nucleoside triphosphate (R00331, EC 2.7.4.6). Catalysed by nucleoside-diphosphate kinase: CHH26_05445.

Deoxyribonucleotide biosynthesis, ADP/GDP/CDP/UDP => dATP/dGTP/dCTP/dUTP (module M00053, complete in this genome):
(1) ADP => dADP. dADP + Thioredoxin disulfide + H2O <=> Thioredoxin + ADP (R02017, EC 1.17.4.1). Catalysed by ribonucleoside-diphosphate reductase alpha chain: CHH26_15460; ribonucleoside-diphosphate reductase beta chain: CHH26_15385.
(2) dADP <=> dATP. ATP + dADP <=> ADP + dATP (R01137, EC 2.7.4.6). Catalysed by nucleoside-diphosphate kinase: CHH26_05445.
(3) New starting compound: GDP => dGDP. dGDP + Thioredoxin disulfide + H2O <=> GDP + Thioredoxin (R02019, EC 1.17.4.1). Catalysed by ribonucleoside-diphosphate reductase alpha chain: CHH26_15460; ribonucleoside-diphosphate reductase beta chain: CHH26_15385.
(4) dGDP <=> dGTP. ATP + dGDP <=> ADP + dGTP (R01857, EC 2.7.4.6). Catalysed by nucleoside-diphosphate kinase: CHH26_05445.
(5) New starting compound: CDP => dCDP. dCDP + Thioredoxin disulfide + H2O <=> Thioredoxin + CDP (R02024, EC 1.17.4.1). Catalysed by ribonucleoside-diphosphate reductase alpha chain: CHH26_15460; ribonucleoside-diphosphate reductase beta chain: CHH26_15385.
(6) dCDP => dCTP. ATP + dCDP <=> ADP + dCTP (R02326, EC 2.7.4.6). Catalysed by nucleoside-diphosphate kinase: CHH26_05445.
(7) New starting compound: UDP => dUDP. dUDP + Thioredoxin disulfide + H2O <=> Thioredoxin + UDP (R02018, EC 1.17.4.1). Catalysed by ribonucleoside-diphosphate reductase alpha chain: CHH26_15460; ribonucleoside-diphosphate reductase beta chain: CHH26_15385.
(8) dUDP => dUTP. ATP + dUDP <=> ADP + dUTP (R02331, EC 2.7.4.6). Catalysed by nucleoside-diphosphate kinase: CHH26_05445.

Guanine ribonucleotide degradation, GMP => Urate (module M00959, partly present):
(1) GMP => Guanosine. GMP + H2O <=> Guanosine + Orthophosphate (R01227, EC 3.1.3.5). Catalysed by 5'/3'-nucleotidase: CHH26_13180.
(2) Guanosine <=> Guanine. Guanosine + Orthophosphate <=> Guanine + alpha-D-Ribose 1-phosphate (R02147, EC 2.4.2.1). Catalysed by purine-nucleoside/S-methyl-5'-thioadenosine phosphorylase / adenosine deaminase: CHH26_01550.
(3) Guanine => Xanthine. Reaction R01676. No gene is listed for this step.
(4) Xanthine => Urate. Reaction R02103 (CHH26_13880, CHH26_13885, CHH26_13890), as in step 7 of module M00958.

Further reactions:
  D-Ribose 5-phosphate => 5-Phospho-alpha-D-ribose 1-diphosphate. ATP + D-Ribose 5-phosphate <=> AMP + 5-Phospho-alpha-D-ribose 1-diphosphate (R01049, EC 2.7.6.1). Catalysed by ribose-phosphate pyrophosphokinase: CHH26_01665.
  1-(5'-Phosphoribosyl)-5-amino-4-imidazolecarboxamide <=> 5-Amino-4-imidazolecarboxyamide. 1-(5'-Phosphoribosyl)-5-amino-4-imidazolecarboxamide + Diphosphate <=> 5-Amino-4-imidazolecarboxyamide + 5-Phospho-alpha-D-ribose 1-diphosphate (R04378, EC 2.4.2.7). Catalysed by adenine phosphoribosyltransferase: CHH26_01570.
  AMP => Adenine. AMP + H2O <=> Adenine + D-Ribose 5-phosphate (R00182, EC 3.2.2.4). Catalysed by AMP nucleosidase: CHH26_07160.
  dAMP <=> dADP. ATP + dAMP <=> ADP + dADP (R01547, EC 2.7.4.3). Catalysed by adenylate kinase: CHH26_06380.
  dAMP <=> Deoxyadenosine. dAMP + H2O <=> Deoxyadenosine + Orthophosphate (R02088, EC 3.1.3.5). Catalysed by 5'/3'-nucleotidase: CHH26_13180.
  AMP <=> Adenine. AMP + Diphosphate <=> Adenine + 5-Phospho-alpha-D-ribose 1-diphosphate (R00190, EC 2.4.2.7). Catalysed by adenine phosphoribosyltransferase: CHH26_01570.
  Adenosine <=> Adenine. Adenosine + Orthophosphate <=> Adenine + alpha-D-Ribose 1-phosphate (R01561, EC 2.4.2.1). Catalysed by purine-nucleoside/S-methyl-5'-thioadenosine phosphorylase / adenosine deaminase: CHH26_01550.
  Xanthosine 5'-phosphate => Xanthosine. Xanthosine 5'-phosphate + H2O <=> Xanthosine + Orthophosphate (R02719, EC 3.1.3.5). Catalysed by 5'/3'-nucleotidase: CHH26_13180.
  ATP => AMP. ATP + H2O <=> AMP + Diphosphate (R00087, EC 3.6.1.9). Catalysed by nucleoside triphosphate diphosphatase: CHH26_08195.
  ATP => 3',5'-Cyclic AMP. ATP <=> 3',5'-Cyclic AMP + Diphosphate (R00089, EC 4.6.1.1). Catalysed by adenylate cyclase: CHH26_13705.
  3',5'-Cyclic AMP => AMP. 3',5'-Cyclic AMP + H2O <=> AMP (R00191, EC 3.1.4.53). Catalysed by 3',5'-cyclic-AMP phosphodiesterase: CHH26_13675.
  dGTP => dGMP. dGTP + H2O <=> dGMP + Diphosphate (R01855, EC 3.6.1.-). Catalysed by XTP/dITP diphosphohydrolase: rdgB (CHH26_08380).
  dGMP <=> Deoxyguanosine. dGMP + H2O <=> Deoxyguanosine + Orthophosphate (R01968, EC 3.1.3.5). Catalysed by 5'/3'-nucleotidase: CHH26_13180.
  dGMP <=> dGDP. ATP + dGMP <=> ADP + dGDP (R02090, EC 2.7.4.8). Catalysed by guanylate kinase: CHH26_03085.
  N6-Succino-2-amino-2'-deoxyadenylate => dZMP. N6-Succino-2-amino-2'-deoxyadenylate <=> dZMP + Fumarate (R12851, EC 4.3.2.2). Catalysed by adenylosuccinate lyase: CHH26_06960.
  dZMP => dZDP. dZMP + ATP <=> dZDP + ADP (R12852, EC 2.7.4.8). Catalysed by guanylate kinase: CHH26_03085.
  dZDP => dZTP. dZDP + ATP <=> dZTP + ADP (R12853, EC 2.7.4.6). Catalysed by nucleoside-diphosphate kinase: CHH26_05445.
  dGTP => Deoxyguanosine. dGTP + H2O <=> Deoxyguanosine + Triphosphate (R01856, EC 3.1.5.1). Catalysed by dGTPase: CHH26_11710.
  GTP => GMP. GTP + H2O <=> GMP + Diphosphate (R00426, EC 3.6.1.9). Catalysed by nucleoside triphosphate diphosphatase: CHH26_08195.
  GTP => Guanosine 3'-diphosphate 5'-triphosphate. ATP + GTP <=> AMP + Guanosine 3'-diphosphate 5'-triphosphate (R00429, EC 2.7.6.5). Catalysed by GTP diphosphokinase / guanosine-3',5'-bis(diphosphate) 3'-diphosphatase: CHH26_14670.
  Guanosine 3'-diphosphate 5'-triphosphate <=> Guanosine 3',5'-bis(diphosphate). Guanosine 3'-diphosphate 5'-triphosphate + H2O <=> Guanosine 3',5'-bis(diphosphate) + Orthophosphate (R03409, EC 3.6.1.11, 3.6.1.40). Catalysed by exopolyphosphatase / guanosine-5'-triphosphate,3'-diphosphate pyrophosphatase: CHH26_14875, CHH26_06175.
  Guanosine 3',5'-bis(diphosphate) <=> GDP. Guanosine 3',5'-bis(diphosphate) + H2O <=> GDP + Diphosphate (R00336, EC 3.1.7.2). Catalysed by GTP diphosphokinase / guanosine-3',5'-bis(diphosphate) 3'-diphosphatase: CHH26_14670.
  GTP => 3',5'-Cyclic GMP. GTP <=> 3',5'-Cyclic GMP + Diphosphate (R00434, EC 4.6.1.1). Catalysed by adenylate cyclase: CHH26_13705.
  IDP <=> ITP. ATP + IDP <=> ADP + ITP (R00722, EC 2.7.4.6). Catalysed by nucleoside-diphosphate kinase: CHH26_05445.
  ITP => IMP. ITP + H2O <=> IMP + Diphosphate (R00720, EC 3.6.1.66). Catalysed by XTP/dITP diphosphohydrolase: rdgB; nucleoside triphosphate diphosphatase: CHH26_08195.
  ADP-ribose => D-Ribose 5-phosphate. ADP-ribose + H2O <=> AMP + D-Ribose 5-phosphate (R01054, EC 3.6.1.13, 3.6.1.-). Catalysed by ADP-ribose diphosphatase: CHH26_05355.
  XTP => Xanthosine 5'-phosphate. XTP + H2O <=> Xanthosine 5'-phosphate + Diphosphate (R02720, EC 3.6.1.66). Catalysed by XTP/dITP diphosphohydrolase: rdgB.
  dIDP <=> dITP. ATP + dIDP <=> ADP + dITP (R03530, EC 2.7.4.6). Catalysed by nucleoside-diphosphate kinase: CHH26_05445.
  dITP => 2'-Deoxyinosine 5'-phosphate. dITP + H2O <=> 2'-Deoxyinosine 5'-phosphate + Diphosphate (R03531, EC 3.6.1.66). Catalysed by XTP/dITP diphosphohydrolase: rdgB.
  3'-AMP => Adenosine. 3'-AMP + H2O <=> Adenosine + Orthophosphate (R01562, EC 3.1.3.6). Catalysed by 5'/3'-nucleotidase: CHH26_13180.
  Guanosine 3'-phosphate => Guanosine. Guanosine 3'-phosphate + H2O <=> Guanosine + Orthophosphate (R02148, EC 3.1.3.6). Catalysed by 5'/3'-nucleotidase: CHH26_13180.
  Sulfate => Adenylyl sulfate. ATP + Sulfate <=> Diphosphate + Adenylyl sulfate (R00529, EC 2.7.7.4). Catalysed by bifunctional enzyme CysN/CysC: CHH26_04085; sulfate adenylyltransferase subunit 2: CHH26_04090.
  Adenylyl sulfate => 3'-Phosphoadenylyl sulfate. ATP + Adenylyl sulfate <=> ADP + 3'-Phosphoadenylyl sulfate (R00509, EC 2.7.1.25). Catalysed by bifunctional enzyme CysN/CysC: CHH26_04085.

Modules complete in this genome:
  De novo purine biosynthesis, PRPP + glutamine => IMP (M00048)
  Adenine ribonucleotide biosynthesis, IMP => ADP,ATP (M00049)
  Guanine ribonucleotide biosynthesis, IMP => GDP,GTP (M00050)
  Deoxyribonucleotide biosynthesis, ADP/GDP/CDP/UDP => dATP/dGTP/dCTP/dUTP (M00053)
  PRPP biosynthesis, ribose-5P => PRPP (M00005)
  Adenine ribonucleotide degradation, AMP => Urate (M00958)
